Organism: Candidatus Syntropharchaeum butanivorans. Proteins placed by automatic annotation (unreviewed entries).

Sub-pathway: thiamine diphosphate from thiamine phosphate
Step 1 of 1: thiamine-phosphate kinase (EC 2.7.4.16). Genes: thiL (SBU_000051, A0A1F2P6C5)
  thiamine phosphate + ATP = thiamine diphosphate + ADP [RHEA:15913]

Not placed at a step:
Member: tRNA uracil 4-sulfurtransferase (EC 2.8.1.4). Genes: thiI (SBU_001361, A0A1F2P3N6)
  [ThiI sulfur-carrier protein]-S-sulfanyl-L-cysteine + a uridine in tRNA + 2 reduced [2Fe-2S]-[ferredoxin] + ATP + H(+) = [ThiI sulfur-carrier protein]-L-cysteine + a 4-thiouridine in tRNA + 2 oxidized [2Fe-2S]-[ferredoxin] + AMP + diphosphate [RHEA:24176]
  [ThiS sulfur-carrier protein]-C-terminal Gly-Gly-AMP + S-sulfanyl-L-cysteinyl-[cysteine desulfurase] + AH2 = [ThiS sulfur-carrier protein]-C-terminal-Gly-aminoethanethioate + L-cysteinyl-[cysteine desulfurase] + A + AMP + 2 H(+) [RHEA:43340]
Member: sulfide-dependent adenosine diphosphate thiazole synthase (EC 2.4.2.59). Genes: thi4 (SBU_000339, A0A1F2P8V4)
  hydrogen sulfide + glycine + NAD(+) = ADP-5-ethyl-4-methylthiazole-2-carboxylate + nicotinamide + 3 H2O + H(+) [RHEA:55704]

Pathway: thiamine diphosphate biosynthesis (cofactor biosynthesis) in Candidatus Syntropharchaeum butanivorans.
